One subsystem of EMBL GEMs Acetitomaculum ruminis DSM 5522, a genome-scale metabolic model of Acetitomaculum ruminis DSM 5522: 86 reactions and 67 genes.
The model file names no subsystems; reactions are grouped by the subsystem or pathway that their identifiers have in BiGG, VMH, KEGG or MetaCyc, so a group may be only a fragment of its pathway.

- Apoprotein + Coenzyme A → Acyl carrier protein + H+ + Adenosine 3',5'-bisphosphate in the cytosol. Acyl-carrier protein synthase (EC 2.7.8.7), encoded by WP_092869818.1.
- Chorismate + L-Glutamine → 4-amino-4-deoxychorismate + L-Glutamate in the cytosol. 4-amino-4-deoxychorismate synthase (EC 2.6.1.85), encoded by WP_092873441.1 and WP_092873545.1.
- 4-amino-4-deoxychorismate → 4-Aminobenzoate + H+ + Pyruvate in the cytosol. 4-aminobenzoate synthase (EC 4.1.3.38), encoded by WP_092873443.1.
- Glyceraldehyde 3-phosphate + H+ + Pyruvate → CO2 + 1-deoxy-D-xylulose 5-phosphate in the cytosol. 1-deoxy-D-xylulose 5-phosphate synthase (EC 2.2.1.7), encoded by WP_092870258.1.
- 1-deoxy-D-xylulose 5-phosphate + H+ + Nicotinamide adenine dinucleotide phosphate - reduced → 2-C-methyl-D-erythritol 4-phosphate + Nicotinamide adenine dinucleotide phosphate in the cytosol. 1-deoxy-D-xylulose reductoisomerase (EC 1.1.1.267), encoded by WP_092874274.1.
- 2-C-methyl-D-erythritol 4-phosphate + CTP + H+ → 4-(cytidine 5'-diphospho)-2-C-methyl-D-erythritol + Diphosphate in the cytosol. 2-C-methyl-D-erythritol 4-phosphate cytidylyltransferase (EC 2.7.7.60), encoded by WP_092873060.1.
- 4-(cytidine 5'-diphospho)-2-C-methyl-D-erythritol + ATP → 2-phospho-4-(cytidine 5'-diphospho)-2-C-methyl-D-erythritol + ADP + H+ in the cytosol. 4-(cytidine 5'-diphospho)-2-C-methyl-D-erythritol kinase (EC 2.7.1.148), encoded by WP_092870539.1.
- 2-phospho-4-(cytidine 5'-diphospho)-2-C-methyl-D-erythritol → 2-C-methyl-D-erythritol 2,4-cyclodiphosphate + CMP in the cytosol. 2-C-methyl-D-erythritol 2,4-cyclodiphosphate synthase (EC 4.6.1.12), encoded by WP_092870810.1.
- 2-C-methyl-D-erythritol 2,4-cyclodiphosphate + Nicotinamide adenine dinucleotide - reduced → 1-hydroxy-2-methyl-2-(E)-butenyl 4-diphosphate + H2O + Nicotinamide adenine dinucleotide in the cytosol. 2C-methyl-D-erythritol 2,4 cyclodiphosphate dehydratase, encoded by WP_092873702.1 or WP_092874281.1.
- H+ + 1-hydroxy-2-methyl-2-(E)-butenyl 4-diphosphate + Nicotinamide adenine dinucleotide - reduced → Dimethylallyl diphosphate + H2O + Nicotinamide adenine dinucleotide in the cytosol. 1-hydroxy-2-methyl-2-(E)-butenyl 4-diphosphate reductase (dmpp) (EC 1.17.1.2), encoded by WP_092869994.1 or WP_092870351.1.
- Dimethylallyl diphosphate + Isopentenyl diphosphate → Geranyl diphosphate + Diphosphate in the cytosol. Dimethylallyltranstransferase (EC 2.5.1.1), encoded by WP_092870260.1.
- Geranyl diphosphate + Isopentenyl diphosphate → Farnesyl diphosphate + Diphosphate in the cytosol. Geranyltranstransferase (EC 2.5.1.10), encoded by WP_092870260.1.
- Farnesyl diphosphate + 5 Isopentenyl diphosphate → All-trans-Octaprenyl diphosphate + 5 Diphosphate in the cytosol. Octaprenyl pyrophosphate synthase (EC 2.5.1.90), no gene assigned.
- 1,4-Dihydroxy-2-naphthoate + H+ + All-trans-Octaprenyl diphosphate → 2-Demethylmenaquinol 8 + CO2 + Diphosphate in the cytosol. 1,4-dihydroxy-2-naphthoate octaprenyltransferase (EC 2.5.1.74), no gene assigned.
- 2-Demethylmenaquinol 8 + S-Adenosyl-L-methionine → S-Adenosyl-L-homocysteine + H+ + Menaquinol 8 in the cytosol. S-adenosylmethione:2-demthylmenaquinole methyltransferase (menaquinone 8) (EC 2.1.1.163), encoded by WP_092873427.1.
- Farnesyl diphosphate + 8 Isopentenyl diphosphate → 8 Diphosphate + Undecaprenyl diphosphate in the cytosol. Undecaprenyl diphosphate synthase (EC 2.5.1, 2.5.1.31, 2.5.1.), encoded by WP_092874268.1.
- H+ + 1-hydroxy-2-methyl-2-(E)-butenyl 4-diphosphate + Nicotinamide adenine dinucleotide - reduced → H2O + Isopentenyl diphosphate + Nicotinamide adenine dinucleotide in the cytosol. 1-hydroxy-2-methyl-2-(E)-butenyl 4-diphosphate reductase (ipdp) (EC 1.17.1.2), encoded by WP_092869994.1 or WP_092870351.1.
- ATP + Dihydropteroate + L-Glutamate → ADP + 7,8-Dihydrofolate + H+ + Phosphate in the cytosol. Dihydrofolate synthase (EC 6.3.2.17), encoded by WP_092872963.1.
- 7,8-Dihydrofolate + H+ + Nicotinamide adenine dinucleotide phosphate - reduced ⇌ Nicotinamide adenine dinucleotide phosphate + 5,6,7,8-Tetrahydrofolate in the cytosol. Dihydrofolate reductase (EC 1.5.1.3), encoded by WP_092870221.1.
- ATP + L-Glutamate + TRNA (Glu) → AMP + L-Glutamyl-tRNA(Glu) + Diphosphate in the cytosol. Glutamyl-tRNA synthetase (EC 6.1.1.24), encoded by WP_092870083.1.
- L-Glutamyl-tRNA(Glu) + H+ + Nicotinamide adenine dinucleotide phosphate - reduced → L-Glutamate 1-semialdehyde + Nicotinamide adenine dinucleotide phosphate + TRNA (Glu) in the cytosol. Glutamyl-tRNA reductase (EC 1.2.1.70), encoded by WP_092872936.1.
- L-Glutamate 1-semialdehyde ⇌ 5-Amino-4-oxopentanoate in the cytosol. Glutamate-1-semialdehyde aminotransferase (EC 5.4.3.8), encoded by WP_092872812.1.
- 2 5-Amino-4-oxopentanoate → H+ + 2 H2O + Porphobilinogen in the cytosol. Porphobilinogen synthase (EC 4.2.1.24), encoded by WP_092872810.1.
- H2O + 4 Porphobilinogen → Hydroxymethylbilane + 4 Ammonium in the cytosol. Hydroxymethylbilane synthase (EC 4.3.1.8), encoded by WP_092872806.1.
- Hydroxymethylbilane → H2O + Uroporphyrinogen III in the cytosol. Uroporphyrinogen-III synthase (EC 4.2.1.75), encoded by WP_092872808.1.
- 2 S-Adenosyl-L-methionine + Uroporphyrinogen III → 2 S-Adenosyl-L-homocysteine + Dihydrosirohydrochlorin + H+ in the cytosol. Uroporphyrinogen methyltransferase (EC 2.1.1.107), encoded by WP_092872808.1.
- Dihydrosirohydrochlorin + Nicotinamide adenine dinucleotide → H+ + Nicotinamide adenine dinucleotide - reduced + Sirohydrochlorin 2 in the cytosol. SHCHD3, no gene assigned.
- L-Aspartate + Ubiquinone-8 → H+ + Iminoaspartate + Ubiquinol-8 in the cytosol. L-aspartate oxidase, no gene assigned.
- Dihydroxyacetone phosphate + Iminoaspartate → 2 H2O + Phosphate + Quinolinate in the cytosol. Quinolinate synthase (EC 2.5.1.72), encoded by WP_092872256.1.
- 2 H+ + 5-Phospho-alpha-D-ribose 1-diphosphate + Quinolinate → CO2 + Nicotinate D-ribonucleotide + Diphosphate in the cytosol. Nicotinate-nucleotide diphosphorylase (carboxylating) (EC 2.4.2.19), encoded by WP_092870970.1 or WP_092872260.1.
- Dethiobiotin + 2 Sulfur ⇌ Biotin + Hydrogen sulfide in the cytosol. Biotin synthase (EC 2.8.1.6), encoded by WP_092873056.1.
- GTP + H2O → Cyclic pyranopterin monophosphate + Diphosphate in the cytosol. Cyclic pyranopterin monophosphate synthase (EC 4.1.99.18), encoded by WP_092869778.1 and WP_092870225.1.
- Cyclic pyranopterin monophosphate + Cu2+ + 2 MoaD Protein with thiocarboxylate → 5 H+ + 2 MoaD Protein with carboxylate + Molybdopterin in the cytosol. Molybdopterin synthase, no gene assigned.
- ATP + H+ + MoaD Protein with carboxylate → MoaD Protein with bound AMP + Diphosphate in the cytosol. Molybdopterin synthase sulfurylase, encoded by WP_092873189.1.
- IscS with bound sulfur + MoaD Protein with bound AMP + Nicotinamide adenine dinucleotide - reduced → AMP + IscS sulfur acceptor protein + MoaD Protein with thiocarboxylate + Nicotinamide adenine dinucleotide in the cytosol. MoaD sulfuration (nadh, assumed), no gene assigned.
- L-Cysteine + IscS sulfur acceptor protein → L-Alanine + IscS with bound sulfur in the cytosol. ISC Cysteine desulfuration, encoded by WP_092872932.1 or WP_092873291.1.
- L-Alanine + Pyridoxal 5'-phosphate → Pyridoxamine 5'-phosphate + Pyruvate in the cytosol. Alanine transaminase, encoded by WP_092873584.1.
- H2O + O2 + Pyridoxamine 5'-phosphate → Hydrogen peroxide + Ammonium + Pyridoxal 5'-phosphate in the cytosol. Pyridoxamine 5'-phosphate oxidase (EC 1.4.3.5), no gene assigned.
- D-Alanine + Pyridoxal 5'-phosphate → Pyridoxamine 5'-phosphate + Pyruvate in the cytosol. D-alanine transaminase, encoded by WP_092873584.1.
- ATP + H+ + Molybdopterin → Adenylated molybdopterin + Diphosphate in the cytosol. Molybdopterin adenylyltransferase (EC 2.7.7.75), encoded by WP_092869990.1.
- Molybdenum cofactor + Adenylated molybdopterin → AMP + Bis-molybdenum cofactor + Cu2+ in the cytosol. Bis-molybdenum cofactor synthase, encoded by WP_092869772.1.
- Bis-molybdenum cofactor + GTP + H+ → Bis-molybdopterin mono-guanine dinucleotide + Diphosphate in the cytosol. Bis-molybdopterin guanine dinucleotide synthase (single GDP), encoded by WP_092869773.1.
- Bis-molybdopterin mono-guanine dinucleotide + GTP + H+ → Bis-molybdopterin guanine dinucleotide + Diphosphate in the cytosol. Bis-molybdopterin guanine dinucleotide synthase, encoded by WP_092869773.1.
- 2 H+ + Molybdate + Adenylated molybdopterin → AMP + Cu2+ + H2O + Molybdenum cofactor in the cytosol. Molybdenum cofactor synthase, encoded by WP_092869772.1.
- D-Ribulose 5-phosphate → 3,4-dihydroxy-2-butanone 4-phosphate + Formate + H+ in the cytosol. 3,4-Dihydroxy-2-butanone-4-phosphate synthase (EC 4.1.99.12), encoded by WP_092871974.1.
- 4-(1-D-Ribitylamino)-5-aminouracil + 3,4-dihydroxy-2-butanone 4-phosphate → 6,7-Dimethyl-8-(1-D-ribityl)lumazine + 2 H2O + Phosphate in the cytosol. Riboflavin synthase (EC 2.5.1.78), encoded by WP_092871976.1 or (WP_092871972.1 and WP_092871976.1).
- 2 6,7-Dimethyl-8-(1-D-ribityl)lumazine → 4-(1-D-Ribitylamino)-5-aminouracil + Riboflavin in the cytosol. Riboflavin synthase (EC 2.5.1.9), encoded by WP_092871972.1 and WP_092871976.1.
- ATP + Riboflavin → ADP + FMN + H+ in the cytosol. Riboflavin kinase (EC 2.7.1.26), encoded by WP_092871826.1.
- ATP + FMN + H+ → Flavin adenine dinucleotide oxidized + Diphosphate in the cytosol. FMN adenylyltransferase (EC 2.7.7.2), encoded by WP_092871826.1.
- FMN + H+ + Nicotinamide adenine dinucleotide - reduced → Reduced FMN + Nicotinamide adenine dinucleotide in the cytosol. FMN reductase (EC 1.5.1.42), encoded by WP_092870882.1.
- 2,3-dihydroxybenzoylserine + H2O → 2,3-Dihydroxybenzoate + L-Serine in the cytosol. 2,3-dihydroxybenzoylserine hydrolase, no gene assigned.
- 2,3-Dihydroxybenzoate + ATP + H+ → (2,3-Dihydroxybenzoyl)adenylate + Diphosphate in the cytosol. 2,3-dihydroxybenzoate adenylate synthase (EC 2.7.7.58), encoded by WP_092871378.1.
- 3 (2,3-Dihydroxybenzoyl)adenylate + 3 L-seryl-AMP → 6 AMP + Enterochelin + 6 H+ in the cytosol. Enterochelin synthase, no gene assigned.
- ATP + H+ + L-Serine ⇌ Diphosphate + L-seryl-AMP in the cytosol. (L-seryl)adenylate synthase, encoded by WP_092872715.1.
- Flavin adenine dinucleotide reduced + 2 Fe3+ → Flavin adenine dinucleotide oxidized + 2 Fe2+ + 2 H+ in the cytosol. Fe(III) reduction, no gene assigned.
- ATP + GDP → AMP + H+ + Guanosine 3',5'-bis(diphosphate) in the cytosol. GDP diphosphokinase (EC 2.7.6.5), encoded by WP_092874550.1.
- H2O + Guanosine 3',5'-bis(diphosphate) → GDP + Diphosphate in the cytosol. Guanosine-3',5'-bis(diphosphate) 3'-diphosphatase (EC 3.1.7.2), no gene assigned.
- Oxidized glutathione + H+ + Nicotinamide adenine dinucleotide phosphate - reduced ⇌ 2 Reduced glutathione + Nicotinamide adenine dinucleotide phosphate in the cytosol. Glutathione oxidoreductase (EC 1.8.1.7), encoded by WP_092873919.1.
- GTP + H2O → 2-Amino-4-hydroxy-6-(erythro-1,2,3-trihydroxypropyl)dihydropteridine triphosphate + Formate + H+ in the cytosol. GTP cyclohydrolase I (EC 3.5.4.16), encoded by WP_092871865.1 or WP_092872697.1.
- 2-Amino-4-hydroxy-6-(erythro-1,2,3-trihydroxypropyl)dihydropteridine triphosphate + H2O → Dihydroneopterin monophosphate + H+ + Diphosphate in the cytosol. Dihydroneopterin triphosphate pyrophosphatase (EC 3.6.1.67), encoded by WP_092872339.1.
- Dihydroneopterin monophosphate + H2O → Dihydroneopterin + Phosphate in the cytosol. Dihydroneopterin monophosphate dephosphorylase (EC 3.6.1.-), encoded by WP_092872339.1.
- GTP + 3 H2O → 2,5-Diamino-6-(ribosylamino)-4-(3H)-pyrimidinone 5'-phosphate + Formate + 2 H+ + Diphosphate in the cytosol. GTP cyclohydrolase II (25drapp) (EC 3.5.4.25), encoded by WP_092871974.1.
- 2,5-Diamino-6-(ribosylamino)-4-(3H)-pyrimidinone 5'-phosphate + H+ + H2O → 5-Amino-6-(5'-phosphoribosylamino)uracil + Ammonium in the cytosol. Diaminohydroxyphosphoribosylaminopryrimidine deaminase (25drapp) (EC 3.5.4.26), encoded by WP_092872136.1.
- 5-Amino-6-(5'-phosphoribosylamino)uracil + H+ + Nicotinamide adenine dinucleotide phosphate - reduced → 5-Amino-6-(5'-phosphoribitylamino)uracil + Nicotinamide adenine dinucleotide phosphate in the cytosol. 5-amino-6-(5-phosphoribosylamino)uracil reductase (EC 1.1.1.193), encoded by WP_092870309.1 or WP_092872136.1.
- 5-Amino-6-(5'-phosphoribitylamino)uracil + H2O → 4-(1-D-Ribitylamino)-5-aminouracil + Phosphate in the cytosol. Pyrimidine phosphatase (EC 3.1.3.-), no gene assigned.
- ATP + GTP → AMP + Guanosine 3'-diphosphate 5'-triphosphate + H+ in the cytosol. GTP diphosphokinase (EC 2.7.6.5), encoded by WP_092870485.1 or WP_092872323.1 or WP_092874550.1.
- Guanosine 3'-diphosphate 5'-triphosphate + H2O → GTP + Diphosphate in the cytosol. Guanosine 3'-diphosphate 5'-triphosphate 3'-diphosphatase (EC 3.1.7.2), no gene assigned.
- 3-Methyl-2-oxobutanoate + H2O + 5,10-Methylenetetrahydrofolate → 2-Dehydropantoate + 5,6,7,8-Tetrahydrofolate in the cytosol. 3-methyl-2-oxobutanoate hydroxymethyltransferase (EC 2.1.2.11), no gene assigned.
- 2-Dehydropantoate + H+ + Nicotinamide adenine dinucleotide phosphate - reduced → Nicotinamide adenine dinucleotide phosphate + (R)-Pantoate in the cytosol. 2-dehydropantoate 2-reductase (EC 1.1.1.169), encoded by WP_092869849.1 or WP_092870292.1.
- Beta-Alanine + ATP + (R)-Pantoate → AMP + H+ + (R)-Pantothenate + Diphosphate in the cytosol. Pantothenate synthase (EC 6.3.2.1), no gene assigned.
- ATP + (R)-Pantothenate → D-4'-Phosphopantothenate + ADP + H+ in the cytosol. Pantothenate kinase (EC 2.7.1.33), encoded by WP_092871243.1.
- D-4'-Phosphopantothenate + CTP + L-Cysteine → N-((R)-4-Phosphopantothenoyl)-L-cysteine + CMP + H+ + Diphosphate in the cytosol. Phosphopantothenate-cysteine ligase (EC 6.3.2.5), encoded by WP_092869753.1.
- N-((R)-4-Phosphopantothenoyl)-L-cysteine + H+ → CO2 + Pantetheine 4'-phosphate in the cytosol. Phosphopantothenoylcysteine decarboxylase (EC 4.1.1.36), encoded by WP_092869753.1.
- ATP + H+ + Pantetheine 4'-phosphate → Dephospho-CoA + Diphosphate in the cytosol. Pantetheine-phosphate adenylyltransferase (EC 2.7.7.3), encoded by WP_092869933.1.
- ATP + Dephospho-CoA → ADP + Coenzyme A + H+ in the cytosol. Dephospho-CoA kinase (EC 2.7.1.24), encoded by WP_092871793.1 or WP_092874928.1.
- H2O + Nicotinamide adenine dinucleotide → AMP + 2 H+ + NMN in the cytosol. NAD diphosphatase (EC 3.6.1.9), encoded by WP_092870276.1 or WP_092870976.1.
- ATP + H+ + NMN → Nicotinamide adenine dinucleotide + Diphosphate in the cytosol. Nicotinamide-nucleotide adenylyltransferase (EC 2.7.7.18), encoded by WP_092869896.1.
- ATP + Nicotinamide adenine dinucleotide → ADP + H+ + Nicotinamide adenine dinucleotide phosphate in the cytosol. NAD kinase (EC 2.7.1.23), encoded by WP_092870254.1.
- ATP + Deamino-NAD+ + Ammonium → AMP + H+ + Nicotinamide adenine dinucleotide + Diphosphate in the cytosol. NAD synthase (nh3) (EC 6.3.1.5), encoded by WP_092871679.1.
- O-Succinylbenzoyl-CoA → Coenzyme A + 1,4-Dihydroxy-2-naphthoate in the cytosol. Naphthoate synthase (EC 4.1.3.36), no gene assigned.
- ATP + Thiamin → ADP + H+ + Thiamin monophosphate in the cytosol. Thiamine kinase (EC 2.7.1.89), no gene assigned.
- ATP + Thiamin monophosphate → ADP + Thiamine diphosphate in the cytosol. Thiamine-phosphate kinase (EC 2.7.4.16), no gene assigned.
- 4-Hydroxy-L-threonine + ATP → ADP + H+ + O-Phospho-4-hydroxy-L-threonine in the cytosol. 4-Hydroxy-L-threonine kinase (EC 2.7.1), no gene assigned.
- H2O + O-Phospho-4-hydroxy-L-threonine → 4-Hydroxy-L-threonine + Phosphate in the cytosol. 4-Hydroxy-L-threonine synthase (EC 4.2.3.1), encoded by WP_092869905.1.
- H2O + Pyridoxine 5'-phosphate → Phosphate + Pyridoxine in the cytosol. Pyridoxine 5-phosphate phosphatase (EC 3.1.3.74), encoded by WP_092871861.1.
- ATP + Pyridoxine → ADP + H+ + Pyridoxine 5'-phosphate in the cytosol. Pyridoxine kinase (EC 2.7.1.35), no gene assigned.

Subsystem: Cofactor and Prosthetic Group Biosynthesis